IMP biosynthesis via de novo pathway in Thiobacillus denitrificans ATCC 25259

Class: Purine metabolism. Proteins placed by automatic annotation (unreviewed entries).

Sub-pathway: IMP from 5-formamido-1-(5-phospho-D-ribosyl)imidazole-4-carboxamide
Step 1 of 1: IMP cyclohydrolase (EC 3.5.4.10); phosphoribosylaminoimidazolecarboxamide formyltransferase (EC 2.1.2.3). Genes: purH (Tbd_2458, Q3SG45)
  IMP + H2O = 5-formamido-1-(5-phospho-D-ribosyl)imidazole-4-carboxamide [RHEA:18445]
  (6R)-10-formyltetrahydrofolate + 5-amino-1-(5-phospho-beta-D-ribosyl)imidazole-4-carboxamide = 5-formamido-1-(5-phospho-D-ribosyl)imidazole-4-carboxamide + (6S)-5,6,7,8-tetrahydrofolate [RHEA:22192]

Sub-pathway: N(1)-(5-phospho-D-ribosyl)glycinamide from 5-phospho-alpha-D-ribose 1-diphosphate
Step 1 of 2: amidophosphoribosyltransferase (EC 2.4.2.14). Genes: purF (Tbd_1908, Q3SHM5)
  5-phospho-beta-D-ribosylamine + L-glutamate + diphosphate = 5-phospho-alpha-D-ribose 1-diphosphate + L-glutamine + H2O [RHEA:14905]
Step 2 of 2: phosphoribosylamine--glycine ligase (EC 6.3.4.13). Genes: purD (Tbd_2459, Q3SG44)
  5-phospho-beta-D-ribosylamine + glycine + ATP = N(1)-(5-phospho-beta-D-ribosyl)glycinamide + ADP + phosphate + H(+) [RHEA:17453]

Sub-pathway: N(2)-formyl-N(1)-(5-phospho-D-ribosyl)glycinamide from N(1)-(5-phospho-D-ribosyl)glycinamide (10-formyl THF route)
Step 1 of 1: phosphoribosylglycinamide formyltransferase 1 (EC 2.1.2.2). Genes: purN (Tbd_2666, Q3SFJ1)
  N(1)-(5-phospho-beta-D-ribosyl)glycinamide + (6R)-10-formyltetrahydrofolate = N(2)-formyl-N(1)-(5-phospho-beta-D-ribosyl)glycinamide + (6S)-5,6,7,8-tetrahydrofolate + H(+) [RHEA:15053]

Sub-pathway: 5-amino-1-(5-phospho-D-ribosyl)imidazole from N(2)-formyl-N(1)-(5-phospho-D-ribosyl)glycinamide
Step 1 of 2: phosphoribosylformylglycinamidine synthase (EC 6.3.5.3). Genes: purL (Tbd_0629, Q3SL37)
  N(2)-formyl-N(1)-(5-phospho-beta-D-ribosyl)glycinamide + L-glutamine + ATP + H2O = 2-formamido-N(1)-(5-O-phospho-beta-D-ribosyl)acetamidine + L-glutamate + ADP + phosphate + H(+) [RHEA:17129]
Step 2 of 2: phosphoribosylformylglycinamidine cyclo-ligase (EC 6.3.3.1). Genes: purM (Tbd_2667, Q3SFJ0)
  2-formamido-N(1)-(5-O-phospho-beta-D-ribosyl)acetamidine + ATP = 5-amino-1-(5-phospho-beta-D-ribosyl)imidazole + ADP + phosphate + H(+) [RHEA:23032]

Sub-pathway: 5-amino-1-(5-phospho-D-ribosyl)imidazole-4-carboxylate from 5-amino-1-(5-phospho-D-ribosyl)imidazole (N5-CAIR route)
Step 1 of 2: 5-(carboxyamino)imidazole ribonucleotide synthase (EC 6.3.4.18). Genes: purK (Tbd_2662, Q3SFJ4)
  5-amino-1-(5-phospho-beta-D-ribosyl)imidazole + hydrogencarbonate + ATP = 5-carboxyamino-1-(5-phospho-D-ribosyl)imidazole + ADP + phosphate + 2 H(+) [RHEA:19317]
Step 2 of 2: 5-(carboxyamino)imidazole ribonucleotide mutase (EC 5.4.99.18). Genes: purE (Tbd_2661, Q3SFJ5)
  5-carboxyamino-1-(5-phospho-D-ribosyl)imidazole + H(+) = 5-amino-1-(5-phospho-D-ribosyl)imidazole-4-carboxylate [RHEA:13193]

Sub-pathway: 5-amino-1-(5-phospho-D-ribosyl)imidazole-4-carboxamide from 5-amino-1-(5-phospho-D-ribosyl)imidazole-4-carboxylate
Step 1 of 2: phosphoribosylaminoimidazolesuccinocarboxamide synthase (EC 6.3.2.6). Genes: purC (Tbd_2668, Q3SFI9)
  5-amino-1-(5-phospho-D-ribosyl)imidazole-4-carboxylate + L-aspartate + ATP = (2S)-2-[5-amino-1-(5-phospho-beta-D-ribosyl)imidazole-4-carboxamido]succinate + ADP + phosphate + 2 H(+) [RHEA:22628]
Step 2 of 2: adenylosuccinate lyase (EC 4.3.2.2). Genes: Tbd_0518 (Q3SLE2)
  N(6)-(1,2-dicarboxyethyl)-AMP = fumarate + AMP [RHEA:16853]
  (2S)-2-[5-amino-1-(5-phospho-beta-D-ribosyl)imidazole-4-carboxamido]succinate = 5-amino-1-(5-phospho-beta-D-ribosyl)imidazole-4-carboxamide + fumarate [RHEA:23920]

Sub-pathway: formate from 10-formyl-5,6,7,8-tetrahydrofolate
Step 1 of 1: formyltetrahydrofolate deformylase (EC 3.5.1.10). Genes: purU (Tbd_1977, Q3SHF6)
  (6R)-10-formyltetrahydrofolate + H2O = (6S)-5,6,7,8-tetrahydrofolate + formate + H(+) [RHEA:19833]
